A KEGG organism pathway
Organism: Actinomadura graeca (Prokaryotes > Bacteria > Actinomycetota > Actinomadura)
Genes are placed on KEGG's reference pathway by orthology. The organism may not use every step.
Only part of this genome's gene assignments is listed here.

## Genes
prcA (AGRA3207_000491): proteasome alpha subunit [K03432; EC 3.4.25.1]
prcB (AGRA3207_000492): proteasome beta subunit [K03433; EC 3.4.25.1]
prcB (AGRA3207_000613): proteasome beta subunit [K03433; EC 3.4.25.1]
arc (AGRA3207_000496): proteasome-associated ATPase [K13527]

Name of this pathway: Proteasome - Actinomadura graeca
KEGG pathway agra03050
Class: Genetic Information Processing > Folding, sorting and degradation
